RNA processing > organelle machinery > RNA homeostasis > plastidial mRNA stabilisation
Spirodela polyrhiza, MapMan bin assignment (MapMan store resource 545)

Identifier: 16.6.3.3
Parent bin: RNA processing > organelle machinery > RNA homeostasis
Child terms with annotated genes: RNA processing > organelle machinery > RNA homeostasis > plastidial mRNA stabilisation > ribonucleoprotein (CP29) (1); RNA processing > organelle machinery > RNA homeostasis > plastidial mRNA stabilisation > mRNA chaperone (RLSB/BSF) (1); RNA processing > organelle machinery > RNA homeostasis > plastidial mRNA stabilisation > stability factor (CRP1) (1); RNA processing > organelle machinery > RNA homeostasis > plastidial mRNA stabilisation > ribonucleoprotein (CP31) (3); RNA processing > organelle machinery > RNA homeostasis > plastidial mRNA stabilisation > ribonucleoprotein (CP33a) (1); RNA processing > organelle machinery > RNA homeostasis > plastidial mRNA stabilisation > stability factor (HCF107) (1); RNA processing > organelle machinery > RNA homeostasis > plastidial mRNA stabilisation > stability factor (HCF152) (1); RNA processing > organelle machinery > RNA homeostasis > plastidial mRNA stabilisation > stability factor (PPR10) (2); RNA processing > organelle machinery > RNA homeostasis > plastidial mRNA stabilisation > stability factor (PPR287) (1); RNA processing > organelle machinery > RNA homeostasis > plastidial mRNA stabilisation > stability factor (SVR7) (1)

RNA processing > organelle machinery > RNA homeostasis > plastidial mRNA stabilisation > ribonucleoprotein (CP29) (1):
spipo1g0003300

RNA processing > organelle machinery > RNA homeostasis > plastidial mRNA stabilisation > mRNA chaperone (RLSB/BSF) (1):
spipo21g0017400

RNA processing > organelle machinery > RNA homeostasis > plastidial mRNA stabilisation > stability factor (CRP1) (1):
spipo8g0011400

RNA processing > organelle machinery > RNA homeostasis > plastidial mRNA stabilisation > ribonucleoprotein (CP31) (3):
spipo13g0037100, spipo4g0038700, spipo9g0065700

RNA processing > organelle machinery > RNA homeostasis > plastidial mRNA stabilisation > ribonucleoprotein (CP33a) (1):
- spipo0g0089200

RNA processing > organelle machinery > RNA homeostasis > plastidial mRNA stabilisation > stability factor (HCF107) (1):
- spipo27g0015300

RNA processing > organelle machinery > RNA homeostasis > plastidial mRNA stabilisation > stability factor (HCF152) (1):
- spipo23g0031700

RNA processing > organelle machinery > RNA homeostasis > plastidial mRNA stabilisation > stability factor (PPR10) (2):
spipo12g0055800, spipo2g0095100

RNA processing > organelle machinery > RNA homeostasis > plastidial mRNA stabilisation > stability factor (PPR287) (1):
spipo8g0028000

RNA processing > organelle machinery > RNA homeostasis > plastidial mRNA stabilisation > stability factor (SVR7) (1):
spipo2g0079600
